Organism: Oryza brachyantha
Source: MapMan bin assignment (PLAZA 5.0)

NOC complexes (4):
LOC102701402 LOC102709614 LOC102710332 LOC102719418

Factor (1):
LOC102717989

Factor (1):
- LOC102703419 (zinc finger protein 593 homolog)

ATP-dependent factor (1):
- OB10G19490

Factor (1):
- OB10G26500

Factor (2):
LOC102717298, OB12G10330

MapMan bin: Protein biosynthesis > ribosome biogenesis > large ribosomal subunit (LSU) > LSU processome > pre-60S ribosomal subunit nuclear export
Identifier: 17.1.2.2.2
Parent bin: Protein biosynthesis > ribosome biogenesis > large ribosomal subunit (LSU) > LSU processome
Child terms with annotated genes: Protein biosynthesis > ribosome biogenesis > large ribosomal subunit (LSU) > LSU processome > pre-60S ribosomal subunit nuclear export > NOC export complexes (4); Protein biosynthesis > ribosome biogenesis > large ribosomal subunit (LSU) > LSU processome > pre-60S ribosomal subunit nuclear export > export factor (ARX1) (1); Protein biosynthesis > ribosome biogenesis > large ribosomal subunit (LSU) > LSU processome > pre-60S ribosomal subunit nuclear export > export factor (Bud20) (1); Protein biosynthesis > ribosome biogenesis > large ribosomal subunit (LSU) > LSU processome > pre-60S ribosomal subunit nuclear export > ATP-dependent export factor (MDN1) (1); Protein biosynthesis > ribosome biogenesis > large ribosomal subunit (LSU) > LSU processome > pre-60S ribosomal subunit nuclear export > export factor (NMD3) (1); Protein biosynthesis > ribosome biogenesis > large ribosomal subunit (LSU) > LSU processome > pre-60S ribosomal subunit nuclear export > export factor (MRT4) (2)
